RNA degradation - Colletotrichum higginsianum
KEGG pathway chig03018
Organism: Colletotrichum higginsianum (Eukaryotes > Fungi > Ascomycetes > Sordariomycetes)
Projected from a reference pathway through KEGG orthologs, so not all of it need apply to this organism.
Only part of this genome's gene assignments is listed here.
Class: Genetic Information Processing > Folding, sorting and degradation

The correct processing, quality control and turnover of cellular RNA molecules are critical to many aspects in the expression of genetic information. In eukaryotes, two major pathways of mRNA decay exist and both pathways are initiated by poly(A) shortening of the mRNA. In the 5' to 3' pathway, this is followed by decapping which then permits the 5' to 3' exonucleolytic degradation of transcripts. In the 3' to 5' pathway, the exosome, a large multisubunit complex, plays a key role. The exosome exists in archaeal cells, too. In bacteria, endoribonuclease E, a key enzyme involved in RNA decay and processing, organizes a protein complex called degradosome. RNase E or R interacts with the phosphate-dependent exoribonuclease polynucleotide phosphorylase, DEAD-box helicases, and additional factors in the RNA-degrading complex.

## Interactions and regulation (reference wiring, genes placed by orthology)
  CH63R_06415 [PAN2] binds CH63R_10002 [PAN3].
  CH63R_14066 [PABPC] activates CH63R_10002 [PAN3] by binding.
  CH63R_14066 [PABPC] activates CH63R_02694 [CNOT7_8].

## Genes
  CH63R_07580: ATP-dependent 6-phosphofructokinase [K00850; EC 2.7.1.11]
  CH63R_03052: Caf1 family ribonuclease [K01148; EC 3.1.13.4]
  CH63R_01087: phosphopyruvate hydratase [K01689; EC 4.2.1.11]
  CH63R_06501: Topoisomerase family protein [K03514; EC 2.7.7.19]
  CH63R_02429: 3' exoribonuclease [K03678]
  CH63R_09325: Exosome complex exonuclease RRP4 [K03679]
  CH63R_07407: Exosome complex exonuclease RRP40 [K03681]
  CH63R_07750: hsp70-like protein [K04043]
  CH63R_10172: Heat shock protein 60 [K04077; EC 5.6.1.7]
  CH63R_04153: Exosome component EXOSC1\/CSL4 [K07573]
  CH63R_08224: RNA recognition domain-containing protein [K10643; EC 2.3.2.27]
  CH63R_05361: 3' exoribonuclease [K11600]
  CH63R_06415: PAB-dependent poly(A)-specific ribonuclease subunit PAN2 [K12571; EC 3.1.13.4]
  CH63R_10002: PAB-dependent poly(A)-specific ribonuclease subunit PAN3 [K12572]
  CH63R_09105: Not1 domain-containing protein [K12580]
  CH63R_02694: CAF1 family ribonuclease [K12581]
  CH63R_13731: Scavenger mRNA decapping enzyme [K12584; EC 3.6.1.59]
  CH63R_11736: RNB domain-containing protein [K12585; EC 3.1.13.-]
  CH63R_07318: Exosome complex exonuclease RRP43 [K12586]
  CH63R_07696: 3' exoribonuclease [K12587]
  CH63R_12794: 3' exoribonuclease family protein [K12589]
  CH63R_01112: Exosome complex subunit Rrp46 [K12590]
  CH63R_01346: 3'-5' exonuclease [K12591; EC 3.1.13.-]
  CH63R_09942: Sas10\/Utp3\/C1D family protein [K12592]
  CH63R_09318: Zinc knuckle [K12597]
  CH63R_10707: DSHCT domain-containing protein [K12598; EC 5.6.2.6]
  CH63R_07677: DSHCT domain-containing protein [K12599; EC 5.6.2.6]
  CH63R_01383: Tetratricopeptide [K12600]
  CH63R_10875: WD repeat domain-containing protein [K12601]
  CH63R_13147: endonuclease/Exonuclease/phosphatase [K12603; EC 3.1.13.4]
  CH63R_06376: CCR4-Not complex component [K12604]
  CH63R_04735: NOT2\/NOT3\/NOT5 family protein [K12605]
  CH63R_14166: Cell differentiation family protein [K12606]
  CH63R_04027: ABC transporter [K12608]
  CH63R_11698: PH domain-containing protein [K12609]
  CH63R_02550: Decapping enzyme dcp2 [K12613; EC 3.6.1.62]
  CH63R_12123: ATP-dependent RNA helicase DHH1 [K12614; EC 5.6.2.7]
  CH63R_02381: DFDF domain-containing protein [K12615]
  CH63R_13593: Topoisomerase II-associated protein PAT1 [K12617]
  CH63R_04140: 5'-3' exoribonuclease 1 [K12618; EC 3.1.13.-]
  CH63R_12765: LSM domain-containing protein [K12620]
  CH63R_00447: U6 snRNA-associated Sm-like protein LSm2 [K12621]
  CH63R_01939: LSM domain-containing protein [K12622]
  CH63R_04219: U6 snRNA-associated Sm-like protein LSm5 [K12624]
  CH63R_11718: LSM domain-containing protein [K12625]
  CH63R_10003: LSM domain-containing protein [K12626]
  CH63R_00935: LSM domain-containing protein [K12627]
  CH63R_14066: Polyadenylate-binding protein [K13126]
